Pathway: Carbapenem biosynthesis - Sphingobium xenophagum
KEGG pathway shyd00332
Organism: Sphingobium xenophagum (Prokaryotes > Bacteria > Alphaproteobacteria > Sphingobium)
Derived from the reference map by orthology, which does not show that the pathway is active here.
Class: Metabolism > Biosynthesis of other secondary metabolites

Carbapenems are broad-spectrum beta-lactam antibiotics, which are often considered as the antibiotics of last resort. A naturally occurring carbapenem, thienamycin, was first discovered in Streptomyces cattleya. This diagram shows how a simple carbapenem, carbapenem-3-carboxylate, is synthesized from malonyl-CoA and pyrroline-5-carboxylate. For structurally complex carbapenems, such as thienamycin, olivanic acid, epi-thienamycin and carbapenems of the OA-6129 group, uncertainty remains about the mechanism and timing for the inversion of the C-5 carbapenam bridgehead, the desaturation of the C-2/C-3 bond and the attachment of the C-2 and C-6 side chains.

[Reactions]
* L-Glutamate => L-Glutamyl 5-phosphate. ATP + L-Glutamate <=> ADP + L-Glutamyl 5-phosphate (R00239, EC 2.7.2.11). Catalysed by glutamate 5-kinase: CJD35_10625.
* L-Glutamyl 5-phosphate => L-Glutamate 5-semialdehyde. L-Glutamate 5-semialdehyde + Orthophosphate + NADP+ <=> L-Glutamyl 5-phosphate + NADPH + H+ (R03313, EC 1.2.1.41). Catalysed by glutamate-5-semialdehyde dehydrogenase: CJD35_04235.

[Compounds on the reference map, across all species]
CoA; L-Glutamate; Malonyl-CoA; L-Proline; Pantetheine; Pantetheine 4'-phosphate; L-Glutamate 5-semialdehyde; L-Glutamyl 5-phosphate; (S)-1-Pyrroline-5-carboxylate; Thienamycin; (5R)-Carbapen-2-em-3-carboxylate; Epithienamycin E; (2S,5S)-trans-Carboxymethylproline; (3S,5S)-Carbapenam-3-carboxylic acid; 8-Dehydroxythienamycin; Northienamycin; PS-5; OA-6129 B1; OA-6129 B2; N-Acetylthienamycin; Epithienamycin F; OA-6129 A; OA-6129 C; MM 4550; Deacetylepithienamycin F; C20818; C20819; 2,3-Dihydrothienamycin; C20821; C20822; C20823; (2R,3R,5R)-2-(S-Pantetheinyl)-carbapenam-3-carboxylate; (2R,3R,5S,6R)-6-(Methyl)-2-(S-pantetheinyl)-carbapenam-3-carboxylate; (2R,3R,5S,6R)-6-(Ethyl)-2-(S-pantetheinyl)-carbapenam-3-carboxylate; C23073

[Related pathways]
* Arginine and proline metabolism
